Organism: Anthoceros agrestis
Source: MapMan bin assignment (PLAZA 5.0)

Genes assigned to this bin (1):
- AagrBONN_evm.TU.Sc2ySwM_369.556

MapMan bin: Carbohydrate metabolism > starch metabolism > biosynthesis > starch synthase activities > starch synthase (SS5)
Identifier: 3.2.2.4.5
Parent bin: Carbohydrate metabolism > starch metabolism > biosynthesis > starch synthase activities
